A KEGG organism pathway
Organism: Thalassotalea psychrophila (Prokaryotes > Bacteria > other Gammaproteobacteria > Thalassotalea)
Derived from the reference map by orthology, which does not show that the pathway is active here.
Only part of this genome's gene assignments is listed here.

[Reactions]
L-Tyrosine <=> 3-(4-Hydroxyphenyl)pyruvate. L-Tyrosine + 2-Oxoglutarate <=> 3-(4-Hydroxyphenyl)pyruvate + L-Glutamate (R00734, EC 2.6.1.1, 2.6.1.9). Catalysed by aspartate aminotransferase: RGQ13_01450; histidinol-phosphate aminotransferase: hisC (RGQ13_12495).
Prephenate => 3-(4-Hydroxyphenyl)pyruvate. Prephenate + NAD+ <=> 3-(4-Hydroxyphenyl)pyruvate + CO2 + NADH + H+ (R01728, EC 1.3.1.12). Catalysed by chorismate mutase / prephenate dehydrogenase: tyrA (RGQ13_14770).

Name of this pathway: Novobiocin biosynthesis - Thalassotalea psychrophila
KEGG pathway tpsy00401
Class: Metabolism > Biosynthesis of other secondary metabolites
